Organism: Acidaminococcus intestini RyC-MR95. Proteins placed by automatic annotation (unreviewed entries).

Member: pyruvate, water dikinase (EC 2.7.9.2). Genes: ppsA (Acin_2168, G4Q5S1)
  pyruvate + ATP + H2O = phosphoenolpyruvate + AMP + phosphate + 2 H(+) [RHEA:11364]
Member: triose-phosphate isomerase (EC 5.3.1.1). Genes: pgk (Acin_1482, G4Q2P5)
  D-glyceraldehyde 3-phosphate = dihydroxyacetone phosphate [RHEA:18585]
Member: phosphoenolpyruvate carboxykinase (ATP) (EC 4.1.1.49). Genes: pckA (Acin_0475, G4Q919)
  oxaloacetate + ATP = phosphoenolpyruvate + ADP + CO2 [RHEA:18617]
Member: L-serine ammonia-lyase (EC 4.3.1.17). Genes: sdaA (Acin_0544, G4Q3R1)
  L-serine = pyruvate + NH4(+) [RHEA:19169]

Pathway: gluconeogenesis (carbohydrate biosynthesis) in Acidaminococcus intestini RyC-MR95.
